Organism: Litorivicinus lipolyticus. Proteins placed by automatic annotation (unreviewed entries).

Sub-pathway: D-alanine from L-alanine
Step 1 of 1: alanine racemase (EC 5.1.1.1). Genes: alr (GH975_02055, A0A5Q2Q8K1)
  L-alanine = D-alanine [RHEA:20249]

Pathway: D-alanine biosynthesis (amino-acid biosynthesis) in Litorivicinus lipolyticus.
